Organism: Lysinibacillus sphaericus DSM 28, genome GCF_002982115.1 (Bacilli); 2 of 46 orthologous groups of one pathway present.

- Cas4, CRISPR/Cas system-associated exonuclease Cas4, RecB family (COG1468): LS41612_RS13195 (WP_024361911.1, 311 aa)
- Cas9, CRISPR-Cas system type-II protein Cas9 (COG3513): LS41612_RS11330 (WP_024364132.1, 350 aa)
Not found in this genome: Cas3 (COG1203), Csm5 (COG1332), Cmr4 (COG1336), Csm3 (COG1337), Cas2 (COG1343), Cas10 (COG1353), Cmr1 (COG1367), Csm2 (COG1421), Csx1 (COG1517), Cas1 (COG1518), Csm4 (COG1567), Cas6 (COG1583), Cmr6 (COG1604), Cas5 (COG1688), Cmr3 (COG1769), Cas7 (COG1857), Cas3 (COG2254), Cmr5 (COG3337), Csa3 (COG3415), Cas7 (COG3649), Csm6 (COG4006), Cas4 (COG4343), Cas6a (COG5551), Cas10d (COG5930), Cas12a (COG5931), Cas3f (COG5932), Cas5f (COG5933), Cas6e (COG5934), Cas6f (COG5935), Cas7f (COG5936), Cas8a4 (COG5937), Cas8b1 (COG5938), Cas8b2 (COG5939), Cas8b3 (COG5940), Cas8c (COG5941), Cas8e (COG5942), Cas8f (COG5943), Cas8g1 (COG5944), Csb1gr7 (COG5945), Csb5gr5 (COG5946), Csc1gr5 (COG5947), Csc2gr7 (COG5948), Cse2gr11 (COG5949), Csx10gr5 (COG5950)

Pathway or system: CRISPR-Cas system.
